One subsystem of EMBL GEMs Microlunatus soli DSM 21800, a genome-scale metabolic model of Microlunatus soli DSM 21800: 15 reactions and 15 genes.
The model file names no subsystems; reactions are grouped by the subsystem or pathway that their identifiers have in BiGG, VMH, KEGG or MetaCyc, so a group may be only a fragment of its pathway.

1. Folate reductase, EC 1.5.1.3
   NADPH + Folate => 7,8-Dihydrofolate + NADP+  (cytosol)
   Genes: WP_091527321.1

2. Formate-tetrahydrofolate ligase, EC 6.3.4.3
   ATP + Formate + 5,6,7,8-Tetrahydrofolate => 10-Formyltetrahydrofolate + ADP + Phosphate  (cytosol)
   Genes: WP_091525023.1

3. Methenyltetrahydrofolate cyclohydrolase, EC 3.5.4.9
   H2O + 5,10-Methenyltetrahydrofolate <=> 10-Formyltetrahydrofolate + H+  (cytosol)
   Genes: WP_091525023.1 or WP_091531161.1

4. Glycolaldehyde dehydrogenase, EC 1.2.1.21
   Glycolaldehyde + H2O + NAD+ => Glycolate + 2 H+ + NADH  (cytosol)
   Genes: WP_091520149.1 or WP_091527113.1

5. Glycine Cleavage System, EC 2.1.2.10
   Glycine + NAD+ + 5,6,7,8-Tetrahydrofolate => CO2 + 5,10-Methylenetetrahydrofolate + NADH + Ammonium  (cytosol)
   Genes: WP_091533434.1

6. Methylenetetrahydrofolate dehydrogenase (NADP), EC 1.5.1.5
   5,10-Methylenetetrahydrofolate + NADP+ <=> 5,10-Methenyltetrahydrofolate + NADPH  (cytosol)
   Genes: WP_091531161.1

7. Tetrahydrofolate aminomethyltransferase, EC 2.1.2.10
   H2O + 5,10-Methenyltetrahydrofolate => 5-Formyltetrahydrofolate + H+  (cytosol)
   Genes: WP_091523224.1

8. Aminomethyltransferase, EC 2.1.2.10
   5-Formyltetrahydrofolate + H+ => H2O + 5,10-Methenyltetrahydrofolate  (cytosol)
   Genes: WP_091520856.1 or WP_091522467.1

9. 5 formethyltetrahydrofolate cyclo ligase, EC 6.3.3.2
   5-Formyltetrahydrofolate + ATP => ADP + 5,10-Methenyltetrahydrofolate + Phosphate  (cytosol)
   Genes: WP_091522467.1

10. Methylenetetrahydrofolate dehydrogenase  NAD, EC 1.5.1.15
   5,10-Methylenetetrahydrofolate + NAD+ => 5,10-Methenyltetrahydrofolate + NADH  (cytosol)
   Genes: WP_091526875.1

11. 5,10-methylenetetrahydrofolate reductase (NADH), EC 1.5.1.20
   2 H+ + 5,10-Methylenetetrahydrofolate + NADH => 5-Methyltetrahydrofolate + NAD+  (cytosol)
   Genes: WP_091520527.1

12. 5,10-methylenetetrahydrofolate reductase (NADH), EC 1.5.1.20
   H+ + 5,10-Methylenetetrahydrofolate + NADH => 5-Methyltetrahydrofolate + NAD+  (cytosol)
   Genes: WP_091520527.1

13. 5 10 methylenetetrahydrofolatereductase  NADPH, EC 1.5.1.20
   2 H+ + 5,10-Methylenetetrahydrofolate + NADPH => 5-Methyltetrahydrofolate + NADP+  (cytosol)
   Genes: WP_091520527.1 or WP_091525025.1

14. 2-amino-4-hydroxy-6-hydroxymethyldihydropteridine diphosphokinase
   ATP + 2 Amino 4 hydroxy 6 hydroxymethyl 7 8 dihydropteridine => AMP + H+ + 2 Amino 4 hydroxy 6 hydroxymethyl 7 8 dihydropteridine diphosphate  (cytosol)
   Genes: WP_091523918.1

15. Dihydropteroate synthase, EC 2.5.1.15
   4-Aminobenzoate + 2 Amino 4 hydroxy 6 hydroxymethyl 7 8 dihydropteridine diphosphate => Dihydropteroate + Diphosphate  (cytosol)
   Genes: WP_091527694.1 or WP_091532228.1

Subsystem: Folate Metabolism